Nicotinate and nicotinamide metabolism in uncultured Gardnerella sp.
Subsystem of 293424.21 (emmamglass/bacterialvaginosis_interactions), a genome-scale metabolic model of uncultured Gardnerella sp.. It holds 14 reactions and 12 genes.
The model file names no subsystems; reactions are grouped by the subsystem or pathway that their identifiers have in BiGG, VMH, KEGG or MetaCyc, so a group may be only a fragment of its pathway.
Gene identifiers with a prefix, such as lor:AYI71_03575, appear to be sequence matches in KEGG and can belong to other species.

1. Rxnbwi-19.X (rxn38696_c), EC 2.7.1.23
   ATP + NAD ⇌ NADP + ADP + H+  (cytosol)
   Genes: lor:AYI71_03575

2. L-aspartate:NADP+ oxidoreductase (deaminating) (rxn05117_c), EC 1.4.1.21
   NADP + L-Aspartate ⇌ NADPH + H+ + Iminoaspartate  (cytosol)

3. Quinolinate Synthase (rxn20661_c), EC 2.5.1.72
   Iminoaspartate + Glycerone-phosphate → Quinolinate + 2 H2O + Phosphate + H+  (cytosol)
   Genes: saga:M5M_19155

4. Nicotinate-Nucleotide:Pyrophosphate Phosphoribosyltransferase (Carboxylating) (rxn02402_c), EC 2.4.2.19
   H+ + PRPP + Quinolinate → CO2 + PPi + Nicotinate ribonucleotide  (cytosol)

5. Atp:Nicotinamide-Nucleotide Adenylyltransferase, Nucleus (rxn35310_c), EC 2.7.7.1, 2.7.7.18
   Nicotinate ribonucleotide + ATP → Deamido-NAD + PPi  (cytosol)
   Genes: smf:Smon_0517 or gdj:Gdia_1083 or clt:CM240_1495 or lmu:LBLM1_02790

6. Nad(+) Synthetase (rxn32216_c), EC 6.3.1.5, 6.3.5.1
   ATP + NH3 + Deamido-NAD → NAD + PPi + AMP + 2 H+  (cytosol)
   Genes: lor:AYI71_02120

7. Nicotinamide-D-ribonucleotide amidohydrolase (rxn01669_c), EC 3.5.1.42
   H2O + Nicotinamide ribonucleotide ⇌ NH3 + Nicotinate ribonucleotide  (cytosol)
   Genes: lrt:LRI_1395

8. Nicotinate Phosphoribosyltransferase (rxn31946_c), EC 2.4.2.11
   PPi + Nicotinate ribonucleotide ⇌ Niacin + PRPP  (cytosol)
   Genes: lru:HMPREF0538_21488 or aaxa:NCTC10138_01451

9. Nicotinamide amidohydrolase (rxn00938_c), EC 3.5.1.19, 3.5.1.4
   H2O + Nicotinamide ⇌ Niacin + NH3  (cytosol)

10. Nicotinate D-ribonucleotide phosphohydrolase (rxn02400_c), EC 3.1.3.5
   H2O + Nicotinate ribonucleotide → Nicotinate D-ribonucleoside + Phosphate  (cytosol)
   Genes: bana:BARAN1_0251

11. Atp:Nicotinamide-Nucleotide Adenylyltransferase, Nucleus (rxn35311_c), EC 2.7.7.1, 2.7.7.18
   Nicotinamide ribonucleotide + ATP ⇌ NAD + PPi  (cytosol)
   Genes: smf:Smon_0517 or gdj:Gdia_1083 or clt:CM240_1495 or lmu:LBLM1_02790

12. ATP:N-ribosylnicotinamide 5'-phosphotransferase (rxn01671_c), EC 2.7.1.22
   N-Ribosylnicotinamide + ATP ⇌ ADP + H+ + Nicotinamide ribonucleotide  (cytosol)
   Genes: smf:Smon_0517

13. Nicotinamide ribonucleotide phosphohydrolase (rxn30860_c), EC 3.1.3.5
   H2O + Nicotinamide ribonucleotide ⇌ Phosphate + N-Ribosylnicotinamide  (cytosol)
   Genes: bana:BARAN1_0251

14. N-ribosylnicotinamide ribohydrolase (rxn15165_c), EC 3.2.2.-, 3.2.2.1
   H2O + N-Ribosylnicotinamide → Nicotinamide + beta-D-Ribofuranose + H+  (cytosol)
   Genes: lmu:LBLM1_00490